UMP biosynthesis via salvage pathway in Hydrogeniiclostridium mannosilyticum

Class: Pyrimidine metabolism. Proteins placed by automatic annotation (unreviewed entries).

Sub-pathway: UMP from uracil
Step 1 of 1: uracil phosphoribosyltransferase (EC 2.4.2.9). Genes: upp (DPQ25_02760, A0A328UH90)
  UMP + diphosphate = 5-phospho-alpha-D-ribose 1-diphosphate + uracil [RHEA:13017]
